Glycine, serine, alanine, and threonine metabolism in Roseinatronobacter thiooxidans ALG1
Subsystem of EMBL GEMs Roseinatronobacter thiooxidans ALG1, a genome-scale metabolic model of Roseinatronobacter thiooxidans ALG1. It holds 3 reactions and 3 genes.
The model file names no subsystems; reactions are grouped by the subsystem or pathway that their identifiers have in BiGG, VMH, KEGG or MetaCyc, so a group may be only a fragment of its pathway.

1. HSDx, EC 1.1.1.3
   L-Homoserine + Nicotinamide adenine dinucleotide ⇌ L-Aspartate 4-semialdehyde + H+ + Nicotinamide adenine dinucleotide - reduced  (cytosol)
   Genes: WP_071468286.1

2. L-allo-Threonine Aldolase (THRA2i), EC 4.1.2.5
   L-Allo-threonine → Acetaldehyde + Glycine  (cytosol)
   Genes: WP_071470421.1

3. Threonine aldolase (THRAi), EC 4.1.2.5
   L-Threonine → Acetaldehyde + Glycine  (cytosol)
   Genes: WP_071469681.1 or WP_071470421.1